Organism: Mus musculus (translated from human by orthology)
Evidence: text mining, prediction, high-throughput screens or automatic expansion of pathway diagrams; not curated as such by hand

Text-mined or predicted regulation:
- Transcription factors without a cited paper, each regulates transcription of [this gene product]: Atf1, Zeb1, Zfx [HOCOMOCO, ReMap, DoRothEA confidence C]; Bhlhe40, E2f6, Ep300, Hdac2, Hey1, Jund, Myc, Rad21, Rxra, Sp1, Tbp, Tcf4, Usf1, Usf2 [ENCODE-distal]; Cebpa, E2f1, Egr1, Fos, Stat1, Tfap2c, Znf263 [PAZAR, DoRothEA confidence D]; Ctcf [ENCODE-distal, JASPAR, PAZAR, DoRothEA confidence C]; E2f4 [ENCODE-proximal, PAZAR, ReMap, DoRothEA confidence B]; Glyr1, Klf13, Klf6, Mynn, Nfatc1, Nrf1, Rara, Thap1, Yy1, Zzz3 [ReMap, DoRothEA confidence D]; Hnf4a [ENCODE-distal, PAZAR, DoRothEA confidence D]; Hnf4g [ENCODE-distal, ReMap, DoRothEA confidence D]; Snai2 [HOCOMOCO, JASPAR, ReMap, DoRothEA confidence C]; Tal1 [ENCODE-proximal]

Target: Nsd2
Identifier: Q8BVE8
Protein name: Histone-lysine N-methyltransferase NSD2